Pathway: Glycosphingolipid biosynthesis - lacto and neolacto series - Populus alba (white poplar)
KEGG pathway palz00601
Organism: Populus alba (white poplar) (Eukaryotes > Plants > Eudicots > Willow family)
Projected from a reference pathway through KEGG orthologs, so not all of it need apply to this organism.
Class: Metabolism > Glycan biosynthesis and metabolism

Reactions:
- Paragloboside => IV4Gala-nLc4-Cer. UDP-D-galactose + Paragloboside <=> UDP + IV4Gala-nLc4-Cer (R11375, EC 2.4.1.228). Catalysed by lactosylceramide 4-alpha-galactosyltransferase: 118031690, 118037451, 118047339.
